One subsystem of Path2Models BMID000000141329, a genome-scale metabolic model of Nectria haematococca (strain 77-13-4 / ATCC MYA-4622 / FGSC 9596 / MPVI): 26 reactions and 48 genes.
The model assigns no subsystems; reactions are grouped by the KEGG pathway of their KEGG reaction, so a group may be only a fragment of its pathway. Arrows are two-way because the pipeline did not curate directions.

1. Succinate:CoA ligase (ADP-forming), EC 6.2.1.4, 6.2.1.5
   ADP + phosphate + succinyl-CoA(5-) <=> CoA + succinate(2-) + ATP  (intracellular)
   Genes: NECHADRAFT_54871 or NECHADRAFT_69004 or NECHADRAFT_72513

2. Succinate:(acceptor) oxidoreductase, EC 1.3.5.1, 1.3.99.1
   H(+) + succinate(2-) + FAD <=> H(+) + FADH2 + fumarate(2-)  (intracellular)
   Genes: NECHADRAFT_102395 or NECHADRAFT_68374 or NECHADRAFT_70858 or NECHADRAFT_95465

3. (S)-malate hydro-lyase (fumarate-forming), EC 4.2.1.2
   H2O + fumarate(2-) <=> (S)-malate  (intracellular)
   Genes: NECHADRAFT_59229

4. (S)-malate:NAD+ oxidoreductase, EC 1.1.1.299, 1.1.1.37, 1.1.1.38
   H(+) + NADH(2-) + oxaloacetate <=> NAD(+) + (S)-malate  (intracellular)
   Genes: NECHADRAFT_62182 or NECHADRAFT_70151

5. 5-methyltetrahydrofolate:NAD+ oxidoreductase, EC 1.5.1.20
   H(+) + NADH(2-) + (6R)-5,10-methylenetetrahydrofolate <=> 5-methyltetrahydrofolate(2-) + NAD(+)  (intracellular)
   Genes: NECHADRAFT_32750 or NECHADRAFT_71723

6. (S)-3-Hydroxybutanoyl-CoA:NAD+ oxidoreductase, EC 1.1.1.157, 1.1.1.211, 1.1.1.35
   H(+) + NADH(2-) + acetoacetyl-CoA(4-) <=> (S)-3-hydroxybutanoyl-CoA(4-) + NAD(+)  (intracellular)
   Genes: NECHADRAFT_71868

7. (S)-3-Hydroxybutanoyl-CoA hydro-lyase, EC 4.2.1.-, 4.2.1.116, 4.2.1.17, 4.2.1.55
   H2O + crotonoyl-CoA(4-) <=> (S)-3-hydroxybutanoyl-CoA(4-)  (intracellular)
   Genes: NECHADRAFT_104181

8. isocitrate hydro-lyase (cis-aconitate-forming), EC 4.2.1.3
   H2O + cis-aconitate(3-) <=> isocitrate(3-)  (intracellular)
   Genes: NECHADRAFT_103945 or NECHADRAFT_93618 or NECHADRAFT_96520

9. Isocitrate:NADP+ oxidoreductase (decarboxylating), EC 1.1.1.42
   CO(2) + 2-oxoglutarate + NADPH <=> NADP(+) + isocitrate(3-)  (intracellular)
   Genes: NECHADRAFT_100651 or NECHADRAFT_58307 or NECHADRAFT_66098

10. 3-hydroxypropionate:NADP+ oxidoreductase, EC 1.1.1.-, 1.1.1.298
   H(+) + 3-oxopropanoate + NADPH <=> NADP(+) + 3-hydroxypropanoate  (intracellular)
   Genes: NECHADRAFT_43124 or NECHADRAFT_53266

11. 3-oxopropanoate:NADP+ oxidoreductase (CoA-malonylating), EC 1.2.1.-, 1.2.1.18, 1.2.1.75
   H(+) + malonyl-CoA(5-) + NADPH <=> CoA + 3-oxopropanoate + NADP(+)  (intracellular)
   Genes: NECHADRAFT_51256 or NECHADRAFT_57437

12. 5,10-methylenetetrahydrofolate:NADP+ oxidoreductase, EC 1.5.1.5
   (6R)-5,10-methylenetetrahydrofolate + NADP(+) <=> (6R)-5,10-methenyltetrahydrofolate + NADPH  (intracellular)
   Genes: NECHADRAFT_60993 or NECHADRAFT_74974

13. 5,10-Methenyltetrahydrofolate 5-hydrolase (decyclizing), EC 3.5.4.9, 6.3.4.3
   H2O + (6R)-5,10-methenyltetrahydrofolate <=> H(+) + 10-formyltetrahydrofolate(2-)  (intracellular)
   Genes: NECHADRAFT_60993

14. Formate:tetrahydrofolate ligase (ADP-forming), EC 3.5.4.9, 6.3.4.3
   ATP + formate + (6S)-5,6,7,8-tetrahydrofolate <=> 10-formyltetrahydrofolate(2-) + ADP + phosphate  (intracellular)
   Genes: NECHADRAFT_60993 or NECHADRAFT_65618 or NECHADRAFT_74399

15. citrate hydro-lyase (cis-aconitate-forming), EC 4.2.1.3, 4.2.1.4
   H2O + cis-aconitate(3-) <=> citrate  (intracellular)
   Genes: NECHADRAFT_103945 or NECHADRAFT_93618 or NECHADRAFT_96520

16. acetyl-CoA:oxaloacetate C-acetyltransferase [(pro-S)-carboxymethyl-forming, ADP-phosphorylating], EC 2.3.3.8, 4.1.3.6
   CoA + citrate + ATP <=> acetyl-CoA(4-) + oxaloacetate + ADP + phosphate  (intracellular)
   Genes: NECHADRAFT_59989 or NECHADRAFT_68240 or NECHADRAFT_57073 or NECHADRAFT_62526 or NECHADRAFT_69757

17. Acetate:CoA ligase (AMP-forming), EC 6.2.1.1
   diphosphate(3-) + AMP + acetyl-CoA(4-) <=> CoA + acetate + ATP  (intracellular)
   Genes: NECHADRAFT_74011 or NECHADRAFT_90219

18. ATP:acetate phosphotransferase, EC 2.7.2.1, 2.7.2.15
   acetyl phosphate(2-) + ADP <=> acetate + ATP  (intracellular)
   Genes: NECHADRAFT_98664

19. Acetyl-CoA:acetyl-CoA C-acetyltransferase, EC 2.3.1.16, 2.3.1.9
   CoA + acetoacetyl-CoA(4-) <=> 2 acetyl-CoA(4-)  (intracellular)
   Genes: NECHADRAFT_75529 or NECHADRAFT_90963

20. Acetyl-CoA:carbon-dioxide ligase (ADP-forming), EC 6.4.1.2
   H(+) + malonyl-CoA(5-) + ADP + phosphate <=> acetyl-CoA(4-) + ATP + bicarbonate  (intracellular)
   Genes: NECHADRAFT_60541

21. Pyruvate:carbon-dioxide ligase (ADP-forming), EC 6.4.1.1
   pyruvate + ATP + bicarbonate <=> H(+) + oxaloacetate + ADP + phosphate  (intracellular)
   Genes: NECHADRAFT_100039

22. phosphate:oxaloacetate carboxy-lyase (adding phosphate;phosphoenolpyruvate-forming), EC 4.1.1.31
   H(+) + oxaloacetate + phosphate <=> CO(2) + H2O + phosphoenolpyruvate  (intracellular)
   Genes: NECHADRAFT_67133

23. pyruvate:ferredoxin 2-oxidoreductase (CoA-acetylating), EC 1.2.7.-, 1.2.7.1
   H(+) + CO(2) + reduced ferredoxin + acetyl-CoA(4-) <=> CoA + oxidized ferredoxin + pyruvate  (intracellular)
   Genes: NECHADRAFT_59526 or NECHADRAFT_62892 or NECHADRAFT_70106 or NECHADRAFT_92405

24. 2-oxoglutarate:ferredoxin oxidoreductase (decarboxylating), EC 1.2.7.3
   2 H(+) + CO(2) + 2 reduced ferredoxin + succinyl-CoA(5-) <=> CoA + 2 oxidized ferredoxin + 2-oxoglutarate  (intracellular)
   Genes: NECHADRAFT_68939 or NECHADRAFT_71273 or NECHADRAFT_92405

25. ATP:pyruvate,water phosphotransferase, EC 2.7.9.2
   H2O + pyruvate + ATP <=> 2 H(+) + AMP + phosphoenolpyruvate + phosphate  (intracellular)
   Genes: NECHADRAFT_71566

26. 3-Hydroxypropionyl-CoA hydro-lyase, EC 4.2.1.116, 4.2.1.17
   H2O + acryloyl-CoA(4-) <=> 3-hydroxypropanoyl-CoA(4-)  (intracellular)
   Genes: NECHADRAFT_104181

Genes: NECHADRAFT_74011, NECHADRAFT_90219, NECHADRAFT_54871, NECHADRAFT_69004, NECHADRAFT_72513, NECHADRAFT_59989, NECHADRAFT_68240, NECHADRAFT_57073, NECHADRAFT_62526, NECHADRAFT_69757, NECHADRAFT_59229, NECHADRAFT_103945, NECHADRAFT_93618, NECHADRAFT_96520, NECHADRAFT_62182, NECHADRAFT_70151, NECHADRAFT_100039, NECHADRAFT_104181, NECHADRAFT_75529, NECHADRAFT_90963, NECHADRAFT_43124, NECHADRAFT_53266, NECHADRAFT_98664, NECHADRAFT_100651, NECHADRAFT_58307, NECHADRAFT_66098, NECHADRAFT_60541, NECHADRAFT_51256, NECHADRAFT_57437, NECHADRAFT_32750, NECHADRAFT_71723, NECHADRAFT_60993, NECHADRAFT_74974, NECHADRAFT_65618, NECHADRAFT_74399, NECHADRAFT_71868, NECHADRAFT_59526, NECHADRAFT_62892, NECHADRAFT_70106, NECHADRAFT_92405, NECHADRAFT_67133, NECHADRAFT_71566, NECHADRAFT_68939, NECHADRAFT_71273, NECHADRAFT_102395, NECHADRAFT_68374, NECHADRAFT_70858, NECHADRAFT_95465

Subsystem: Carbon fixation pathways in prokaryotes